Organism: Ectothiorhodospira mobilis. Proteins placed by automatic annotation (unreviewed entries).

Sub-pathway: L-leucine from 3-methyl-2-oxobutanoate
Step 1 of 4: 2-isopropylmalate synthase (EC 2.3.3.13). Genes: leuA (SAMN05421721_10588, A0A1I4QR41)
  3-methyl-2-oxobutanoate + acetyl-CoA + H2O = (2S)-2-isopropylmalate + CoA + H(+) [RHEA:21524]
Step 2 of 4: 3-isopropylmalate dehydratase (EC 4.2.1.33). Genes: leuD (SAMN05421721_12018, A0A1I4SQE0), leuC (SAMN05421721_12019, A0A1I4SQE6)
  (2R,3S)-3-isopropylmalate = (2S)-2-isopropylmalate [RHEA:32287]
Step 3 of 4: 3-isopropylmalate dehydrogenase (EC 1.1.1.85). Genes: leuB (SAMN05421721_12017, A0A1I4SQM5)
  (2R,3S)-3-isopropylmalate + NAD(+) = 4-methyl-2-oxopentanoate + CO2 + NADH [RHEA:32271]
Step 4 of 4: branched-chain-amino-acid transaminase (EC 2.6.1.42). Genes: ilvE (SAMN05421721_11313, A0A1I4S4W1)
  L-valine + 2-oxoglutarate = 3-methyl-2-oxobutanoate + L-glutamate [RHEA:24813]
  L-isoleucine + 2-oxoglutarate = (S)-3-methyl-2-oxopentanoate + L-glutamate [RHEA:24801]
  L-leucine + 2-oxoglutarate = 4-methyl-2-oxopentanoate + L-glutamate [RHEA:18321]

Pathway: L-leucine biosynthesis (amino-acid biosynthesis) in Ectothiorhodospira mobilis.
